MapMan bin: Cytoskeleton organisation > microfilament network > myosin microfilament-based motor protein activities
Species: Digitaria exilis
Database: MapMan bin assignment (PLAZA 5.0)
Identifier: 20.2.4
Parent bin: Cytoskeleton organisation > microfilament network
Child terms with annotated genes: Cytoskeleton organisation > microfilament network > myosin microfilament-based motor protein activities > class XI myosin (9); Cytoskeleton organisation > microfilament network > myosin microfilament-based motor protein activities > class VIII myosin (1); Cytoskeleton organisation > microfilament network > myosin microfilament-based motor protein activities > myosin receptor (MyoB) (11); Cytoskeleton organisation > microfilament network > myosin microfilament-based motor protein activities > myosin adaptor protein (MadA) (11); Cytoskeleton organisation > microfilament network > myosin microfilament-based motor protein activities > myosin adaptor protein (MadB) (4)

Cytoskeleton organisation > microfilament network > myosin microfilament-based motor protein activities > class XI myosin (9):
- Dexi1A01G0031420
- Dexi9A01G0024600
- Dexi4A01G0009240
- Dexi1B01G0030380
- Dexi5B01G0018570
- Dexi1B01G0027900
- Dexi2B01G0010010
- Dexi4B01G0009600
- Dexi1A01G0027610

Cytoskeleton organisation > microfilament network > myosin microfilament-based motor protein activities > class VIII myosin (1):
- Dexi2A01G0030190

Cytoskeleton organisation > microfilament network > myosin microfilament-based motor protein activities > myosin receptor (MyoB) (11):
- Dexi5A01G0028690
- Dexi5B01G0028940
- Dexi9A01G0005050
- Dexi9A01G0011670
- Dexi9A01G0023520
- Dexi9A01G0040730
- Dexi9A01G0046220
- Dexi9B01G0016620
- Dexi9B01G0022900
- Dexi9B01G0039840
- Dexi9B01G0045570

Cytoskeleton organisation > microfilament network > myosin microfilament-based motor protein activities > myosin adaptor protein (MadA) (11):
- Dexi1A01G0025910
- Dexi1B01G0024820
- Dexi3A01G0001060
- Dexi3A01G0020760
- Dexi3A01G0027550
- Dexi3B01G0001170
- Dexi3B01G0021290
- Dexi3B01G0028570
- Dexi3B01G0028580
- Dexi8A01G0001060
- Dexi8B01G0001010

Cytoskeleton organisation > microfilament network > myosin microfilament-based motor protein activities > myosin adaptor protein (MadB) (4):
Dexi2B01G0024240, Dexi2A01G0025650, Dexi2A01G0013130, Dexi2B01G0012270
